Reactions with no subsystem in Hirschia baltica ATCC 49814
Subsystem of EMBL GEMs Hirschia baltica ATCC 49814, a genome-scale metabolic model of Hirschia baltica ATCC 49814. It holds 14 reactions and 13 genes.

reaction | equation | compartment | EC | gene rule | PMID
L-alanine dehydrogenase | H+ + NADH + Ammonium + Pyruvate -> L-Alanine + H2O + NAD+ | cytosol | 1.4.1.1 | WP_015828348.1 | -
Biomass reaction | 0.000215957 10-Formyltetrahydrofolate + 0.497466 L-Alanine + 0.000215957 S-Adenosyl-L-methionine + 0.286451 L-Arginine + 0.233442 L-Asparagine + 0.233442 L-Aspartate + 52.4155 ATP + 0.00504062 Calcium + 0.00504062 Chloride + 0.000557809 CoA + 9.68419e-05 Co2+ + 0.129292 CTP + 0.000686609 Cu2+ + 0.0886878 L-Cysteine + 0.0253397 DATP + 0.0261638 DCTP + 0.0261638 DGTP + 0.0253397 DTTP + 0.000215957 FAD + 0.00650293 Fe2+ + 0.00756142 Fe3+ + 0.254849 L-Glutamine + 0.254849 L-Glutamate + 0.59329 Glycine + 0.208303 GTP + 47.0666 H2O + 0.0917461 L-Histidine + 0.281354 L-Isoleucine + 0.189029 Potassium + 0.436303 L-Leucine + 0.332324 L-Lysine + 0.148832 L-Methionine + 0.00840103 Magnesium + 0.000215957 5,10-Methylenetetrahydrofolate + 0.000669178 Mn2+ + 9.68419e-05 Menaquinol 8 + 0.00177318 NAD+ + 0.000432883 NADP+ + 0.179414 L-Phenylalanine + 0.214074 L-Proline + 0.000215957 Pyridoxal 5'-phosphate + 0.000215957 Riboflavin + 0.208977 L-Serine + 0.004201 Sulfate + 0.000215957 5,6,7,8-Tetrahydrofolate + 0.000215957 Thiamine diphosphate + 0.245675 L-Threonine + 0.0550478 L-Tryptophan + 0.133541 L-Tyrosine + 0.0968419 Undecaprenyl-diphospho-N-acetylmuramoyl-(N-acetylglucosamine)-L-ala-D-glu-meso-2,6-diaminopimeloyl-D-ala-D-ala + 0.139553 UTP + 0.409798 L-Valine + 0.000330231 Zinc -> 52.2462 ADP + 52.2462 H+ + 52.242 Phosphate + 0.749462 Diphosphate | cytosol | - | - | -
Alcohol dehydrogenase (propanol) | NAD+ + 1-Propanol <-> H+ + NADH + Propanal | cytosol | 1.1.1.202 | WP_015827325.1 | -
Cysteine lyase (nadph) | L-Cysteine + H+ + NADPH -> L-Alanine + Hydrogen sulfide + NADP+ | cytosol | - | WP_015828498.1 | -
3 hydroxyacyl CoA dehydratase  3 hydroxydodecanoyl CoA | (S)-3-Hydroxydodecanoyl-CoA <-> H2O + Trans Dodec 2 enoyl CoA | cytosol | - | WP_015827265.1 | -
NAD(P)H-flavin oxidoreductase | Reduced FMN + NADP+ -> FMN + H+ + NADPH | cytosol | 1.5.1.39 | WP_015826417.1 | -
Glutaredoxin reductase | Glutaredoxin (oxidized) + 2 Reduced glutathione -> Glutaredoxin (reduced) + Oxidized glutathione | cytosol | 1.8.4.2 | WP_015826446.1 or WP_015826644.1 or WP_015828110.1 | -
3 hydroxyacyl CoA dehydrogenase  acetoacetyl CoA | Acetoacetyl-CoA + H+ + NADH <-> NAD+ + S 3 Hydroxybutyryl CoA | cytosol | - | WP_012778102.1 | -
3 hydroxyacyl CoA dehydratase  3 hydroxybutanoyl CoA | S 3 Hydroxybutyryl CoA <-> Crotonoyl-CoA + H2O | cytosol | - | WP_015827265.1 | -
Acetohydroxy acid isomeroreductase | (S)-2-Acetolactate + H+ + NADPH -> (R)-2,3-Dihydroxy-3-methylbutanoate + NADP+ | cytosol | 1.1.1.86 | WP_015826322.1 | -
3-ketoacyl-CoA thiolase | 3-Oxohexanoyl-CoA + CoA -> Acetyl-CoA + Butanoyl-CoA | cytosol | 2.3.1.9 | WP_015828028.1 | -
Hydroxymethylglutaryl CoA synthase (ir) | Acetoacetyl-CoA + Acetyl-CoA + H2O -> CoA + H+ + Hydroxymethylglutaryl CoA | cytosol | 2.3.3.10 | - | -
Phosphoglycerate kinase | 3-Phospho-D-glyceroyl phosphate + ADP <-> 3-Phospho-D-glycerate + ATP | cytosol | - | WP_015828797.1 | -
Xylose isomerase | D-Fructose -> D-Glucose | cytosol | 5.3.1.5 | WP_015828648.1 | -